Organism: Cicer arietinum

Inferred computationally, by protein orthology, from the curated rice pathway; names of forms and residue numbers follow that pathway's proteins.

Steps in order:

Step 1: Imidazoleglycerol-phosphate dehydratase
D-erythro-imidazole-glycerol-phosphate → imidazole acetol-phosphate + H2O
Takes place in: plastid stroma
Enzyme or catalyst: Homologues of imidazoleglycerol-phosphate dehydratase (LOC_OS04G52710.1), imidazoleglycerol-phosphate dehydratase activity (EC 4.2.1.19)
Where:
  D-erythro-imidazole-glycerol-phosphate = D-erythro-1-(imidazol-4-yl)glycerol 3-phosphate
  imidazole acetol-phosphate = 3-(imidazol-4-yl)-2-oxopropyl dihydrogen phosphate
  Homologues of imidazoleglycerol-phosphate dehydratase (LOC_OS04G52710.1) = any of Ca_22707, Ca_04595
Leads to: step 2

Step 2: Histidinol-phosphate aminotransferase
imidazole acetol-phosphate + L-Glu → L-histidinol-phosphate + 2OG
Takes place in: plastid stroma
Enzyme or catalyst: Ca_24313, L-histidinol-phosphate:2-oxoglutarate transaminase activity (EC 2.6.1.9)
Where:
  L-Glu = L-glutamate(1-)
  2OG = 2-oxoglutarate(2-)
Leads to: step 3

Step 3: Histidinol-phosphatase
L-histidinol-phosphate + H2O → L-histidinol + Pi
Takes place in: plastid stroma
Enzyme or catalyst: Ca_01145, histidinol-phosphatase activity (EC 3.1.3.15)
Leads to: step 4

Step 4: Histidinol dehydrogenase
L-histidinol + NAD+ → NADH + L-histidinal
Takes place in: plastid stroma
Enzyme or catalyst: Ca_08009, histidinol dehydrogenase activity (EC 1.1.1.23)
Leads to: step 5

Step 5: Histidinol dehydrogenase
NAD+ [plastid stroma] + H2O [plastid stroma] + L-histidinal [plastid stroma] → L-His [cytosol] + NADH [plastid stroma]
Enzyme or catalyst: Ca_08009 [plastid stroma], histidinol dehydrogenase activity (EC 1.1.1.23)
Where:
  L-His = L-histidine zwitterion

Step 6: ATP phosphoribosyltransferase
PRPP + ATP → phosphoribosyl-ATP + PPi
Takes place in: plastid stroma
Enzyme or catalyst: Ca_00037, ATP phosphoribosyltransferase activity (EC 2.4.2.17)
Where:
  PRPP = 5-O-phosphono-alpha-D-ribofuranosyl diphosphate
  phosphoribosyl-ATP = 1-(5-phospho-D-ribosyl)-ATP
Leads to: step 7

Step 7: Phosphoribosyl-ATP pyrophosphatase
phosphoribosyl-ATP + H2O → PPi + phosphoribosyl-AMP
Takes place in: plastid stroma
Enzyme or catalyst: Ca_08287, phosphoribosyl-ATP diphosphatase activity (EC 3.6.1.31)
Where:
  phosphoribosyl-AMP = 1-(5-phospho-beta-D-ribosyl)-5'-AMP
Leads to: step 8

Step 8: Phosphoribosyl-AMP cyclohydrolase
phosphoribosyl-AMP + H2O → phosphoribosylformiminoAICAR-phosphate
Takes place in: plastid stroma
Enzyme or catalyst: Ca_08287, phosphoribosyl-AMP cyclohydrolase activity (EC 3.5.4.19)
Where:
  phosphoribosylformiminoAICAR-phosphate = 1-(5-phospho-beta-D-ribosyl)-5-[(5-phospho-beta-D-ribosylamino)methylideneamino]imidazole-4-carboxamide

Genes (7): Ca_00037, Ca_01145, Ca_04595, Ca_08009, Ca_08287, Ca_22707, Ca_24313

Pathway: Histidine biosynthesis I
Plant Reactome R-CAR-1119509; GO: L-histidine biosynthetic process (GO:0000105)

Parent pathway: Amino acid biosynthesis